Pathway: Pantothenate and CoA biosynthesis - Candidatus Parvibacillus calidus
KEGG pathway pcau00770
Organism: Candidatus Parvibacillus calidus (Prokaryotes > Bacteria > Bacteroidota > Parvibacillus)
Derived from the reference map by orthology, which does not show that the pathway is active here.
Only part of this genome's gene assignments is listed here.
Class: Metabolism > Metabolism of cofactors and vitamins

Reactions
  3-Methyl-2-oxobutanoic acid => 2-Dehydropantoate. 5,10-Methylenetetrahydrofolate + 3-Methyl-2-oxobutanoic acid + H2O <=> Tetrahydrofolate + 2-Dehydropantoate (R01226, EC 2.1.2.11). Catalysed by 3-methyl-2-oxobutanoate hydroxymethyltransferase: panB (HWD63_05515).
  Pyruvate => (S)-2-Acetolactate. (S)-2-Acetolactate + CO2 <=> 2 Pyruvate (R00226, EC 2.2.1.6). Catalysed by acetolactate synthase I/II/III large subunit: ilvB (HWD63_12070); acetolactate synthase I/III small subunit: ilvN (HWD63_12065).
  (R)-2,3-Dihydroxy-3-methylbutanoate => 3-Methyl-2-oxobutanoic acid. (R)-2,3-Dihydroxy-3-methylbutanoate <=> 3-Methyl-2-oxobutanoic acid + H2O (R04441, EC 4.2.1.9). Catalysed by dihydroxy-acid dehydratase: ilvD (HWD63_12075).
